Pathway: Glycolysis / Gluconeogenesis - Comamonas endophytica
KEGG pathway cenp00010
Organism: Comamonas endophytica (Prokaryotes > Bacteria > Betaproteobacteria > Comamonas)
Projected from a reference pathway through KEGG orthologs, so not all of it need apply to this organism.
Class: Metabolism > Carbohydrate metabolism

Glycolysis is the process of converting glucose into pyruvate and generating small amounts of ATP (energy) and NADH (reducing power). It is a central pathway that produces important precursor metabolites: six-carbon compounds of glucose-6P and fructose-6P and three-carbon compounds of glycerone-P, glyceraldehyde-3P, glycerate-3P, phosphoenolpyruvate, and pyruvate. Acetyl-CoA, another important precursor metabolite, is produced by oxidative decarboxylation of pyruvate. When the enzyme genes of this pathway are examined in completely sequenced genomes, the reaction steps of three-carbon compounds from glycerone-P to pyruvate form a conserved core module, which is found in almost all organisms and which sometimes contains operon structures in bacterial genomes. Gluconeogenesis is a synthesis pathway of glucose from noncarbohydrate precursors. It is essentially a reversal of glycolysis with minor variations of alternative paths.

Gluconeogenesis, oxaloacetate => fructose-6P (module M00003, complete in this genome)
1) Oxaloacetate => Phosphoenolpyruvate. GTP + Oxaloacetate <=> GDP + Phosphoenolpyruvate + CO2 (R00431, EC 4.1.1.32). Catalysed by phosphoenolpyruvate carboxykinase (GTP): M9799_08015. Alternatively: ITP + Oxaloacetate <=> IDP + Phosphoenolpyruvate + CO2 (R00726, EC 4.1.1.32). Catalysed by phosphoenolpyruvate carboxykinase (GTP): M9799_08015.
2) Phosphoenolpyruvate <=> 2-Phospho-D-glycerate. 2-Phospho-D-glycerate <=> Phosphoenolpyruvate + H2O (R00658, EC 4.2.1.11). Catalysed by enolase 1/2/3: eno (M9799_03705).
3) 2-Phospho-D-glycerate <=> 3-Phospho-D-glycerate (R01518, EC 5.4.2.11). Catalysed by 2,3-bisphosphoglycerate-dependent phosphoglycerate mutase: gpmA (M9799_11590); 2,3-bisphosphoglycerate-dependent phosphoglycerate mutase: M9799_10100.
4) 3-Phospho-D-glycerate <=> 3-Phospho-D-glyceroyl phosphate. ATP + 3-Phospho-D-glycerate <=> ADP + 3-Phospho-D-glyceroyl phosphate (R01512, EC 2.7.2.3). Catalysed by phosphoglycerate kinase: M9799_08745.
5) 3-Phospho-D-glyceroyl phosphate <=> D-Glyceraldehyde 3-phosphate. D-Glyceraldehyde 3-phosphate + Orthophosphate + NAD+ <=> 3-Phospho-D-glyceroyl phosphate + NADH + H+ (R01061, EC 1.2.1.12). Catalysed by glyceraldehyde 3-phosphate dehydrogenase (phosphorylating): gap (M9799_09105).
6) D-Glyceraldehyde 3-phosphate <=> Glycerone phosphate (R01015, EC 5.3.1.1). Catalysed by triosephosphate isomerase (TIM): tpiA (M9799_03955).
7) Glycerone phosphate + D-Glyceraldehyde 3-phosphate <=> D-Fructose 1,6-bisphosphate. D-Fructose 1,6-bisphosphate <=> Glycerone phosphate + D-Glyceraldehyde 3-phosphate (R01068, EC 4.1.2.13). Catalysed by fructose-bisphosphate aldolase, class II: fba (M9799_09135).
8) D-Fructose 1,6-bisphosphate => D-Fructose 6-phosphate. D-Fructose 1,6-bisphosphate + H2O <=> D-Fructose 6-phosphate + Orthophosphate (R00762, EC 3.1.3.11). Catalysed by fructose-1,6-bisphosphatase I: M9799_15300.

Pyruvate oxidation, pyruvate => acetyl-CoA (module M00307, complete in this genome)
1) Pyruvate + Thiamin diphosphate => 2-(alpha-Hydroxyethyl)thiamine diphosphate. Pyruvate + Thiamin diphosphate <=> 2-(alpha-Hydroxyethyl)thiamine diphosphate + CO2 (R00014, EC 1.2.4.1). Catalysed by pyruvate dehydrogenase E1 component: aceE (M9799_16210).
2) 2-(alpha-Hydroxyethyl)thiamine diphosphate + Enzyme N6-(lipoyl)lysine <=> [Dihydrolipoyllysine-residue acetyltransferase] S-acetyldihydrolipoyllysine + Thiamin diphosphate (R03270, EC 1.2.4.1). Catalysed by pyruvate dehydrogenase E1 component: aceE.
3) [Dihydrolipoyllysine-residue acetyltransferase] S-acetyldihydrolipoyllysine <=> Acetyl-CoA + Enzyme N6-(dihydrolipoyl)lysine. Acetyl-CoA + Enzyme N6-(dihydrolipoyl)lysine <=> CoA + [Dihydrolipoyllysine-residue acetyltransferase] S-acetyldihydrolipoyllysine (R02569, EC 2.3.1.12). Catalysed by pyruvate dehydrogenase E2 component (dihydrolipoyllysine-residue acetyltransferase): aceF (M9799_16215).
- Alternative to steps 1-3: Pyruvate => Acetyl-CoA. Pyruvate + CoA + NAD+ <=> Acetyl-CoA + CO2 + NADH + H+ (R00209, EC 1.2.1.104). Catalysed by pyruvate dehydrogenase E1 component: aceE; dihydrolipoyl dehydrogenase: lpdA (M9799_15735), M9799_15970, lpdA (M9799_16220); pyruvate dehydrogenase E2 component (dihydrolipoyllysine-residue acetyltransferase): aceF.
4) Enzyme N6-(dihydrolipoyl)lysine <=> Enzyme N6-(lipoyl)lysine. Enzyme N6-(dihydrolipoyl)lysine + NAD+ <=> Enzyme N6-(lipoyl)lysine + NADH + H+ (R07618, EC 1.8.1.4). Catalysed by dihydrolipoyl dehydrogenase: lpdA, M9799_15970.

Glycolysis (Embden-Meyerhof pathway), glucose => pyruvate (module M00001, partly present)
1) alpha-D-Glucose => alpha-D-Glucose 6-phosphate. Reaction R01786 or R02189 or R09085. No gene is listed for this step.
2) alpha-D-Glucose 6-phosphate <=> D-Fructose 6-phosphate (R13199, EC 5.3.1.9). Catalysed by glucose-6-phosphate isomerase: pgi (M9799_05810).
3) D-Fructose 6-phosphate => D-Fructose 1,6-bisphosphate. ATP + D-Fructose 6-phosphate <=> ADP + D-Fructose 1,6-bisphosphate (R00756, EC 2.7.1.11). Catalysed by ATP-dependent phosphofructokinase / diphosphate-dependent phosphofructokinase: M9799_12345.
4) D-Fructose 1,6-bisphosphate <=> Glycerone phosphate + D-Glyceraldehyde 3-phosphate. Reaction R01068 (fba), as in step 7 of module M00003.
5) Glycerone phosphate <=> D-Glyceraldehyde 3-phosphate. Reaction R01015 (tpiA), as in step 6 of module M00003.
6) D-Glyceraldehyde 3-phosphate <=> 3-Phospho-D-glyceroyl phosphate. Reaction R01061 (gap), as in step 5 of module M00003.
7) 3-Phospho-D-glyceroyl phosphate <=> 3-Phospho-D-glycerate. Reaction R01512 (M9799_08745), as in step 4 of module M00003.
8) 3-Phospho-D-glycerate <=> 2-Phospho-D-glycerate. Reaction R01518 (gpmA, M9799_10100), as in step 3 of module M00003.
9) 2-Phospho-D-glycerate <=> Phosphoenolpyruvate. Reaction R00658 (eno), as in step 2 of module M00003.
10) Phosphoenolpyruvate => Pyruvate. ATP + Pyruvate <=> ADP + Phosphoenolpyruvate (R00200, EC 2.7.1.40). Catalysed by pyruvate kinase: pyk (M9799_09130).

Further reactions
- alpha-D-Glucose 6-phosphate <=> beta-D-Glucose 6-phosphate (R02739, EC 5.1.3.15, 5.3.1.9). Catalysed by glucose-6-phosphate 1-epimerase: M9799_05480; glucose-6-phosphate isomerase: pgi.
- alpha-D-Glucose 6-phosphate <=> beta-D-Fructose 6-phosphate (R02740, EC 5.3.1.9). Catalysed by glucose-6-phosphate isomerase: pgi.
- D-Fructose 6-phosphate <=> D-Fructose 1,6-bisphosphate. Diphosphate + D-Fructose 6-phosphate <=> Orthophosphate + D-Fructose 1,6-bisphosphate (R00764, EC 2.7.1.90). Catalysed by ATP-dependent phosphofructokinase / diphosphate-dependent phosphofructokinase: M9799_12345.
- Pyruvate <=> Phosphoenolpyruvate. ATP + Pyruvate + H2O <=> AMP + Phosphoenolpyruvate + Orthophosphate (R00199, EC 2.7.9.2). Catalysed by pyruvate, water dikinase: ppsA (M9799_03545).
- Acetate => Acetyl-CoA. ATP + Acetate + CoA <=> AMP + Diphosphate + Acetyl-CoA (R00235, EC 6.2.1.1). Catalysed by acetyl-CoA synthetase: acs (M9799_00140), acs (M9799_02100).
- Acetaldehyde <=> Acetate. Acetaldehyde + NADP+ + H2O <=> Acetate + NADPH + H+ (R00711, EC 1.2.1.-). Catalysed by aldehyde dehydrogenase: M9799_10170.
- Ethanol <=> Acetaldehyde. Ethanol + NADP+ <=> Acetaldehyde + NADPH + H+ (R00746, EC 1.1.1.2). Catalysed by alcohol dehydrogenase (NADP+): M9799_18490.
- Ethanol <=> Acetaldehyde. Ethanol + NAD+ <=> Acetaldehyde + NADH + H+ (R00754, EC 1.1.1.1). Catalysed by S-(hydroxymethyl)glutathione dehydrogenase / alcohol dehydrogenase: M9799_18440.

Other genes on the map
- M9799_18745: acetate--CoA ligase family protein
- M9799_18800: acetate--CoA ligase family protein

Modules complete in this genome
- Glycolysis, core module involving three-carbon compounds (M00002)
- Gluconeogenesis, oxaloacetate => fructose-6P (M00003)
- Pyruvate oxidation, pyruvate => acetyl-CoA (M00307)
